Glycolate biosynthesis in Methyloceanibacter caenitepidi

Class: Organic acid metabolism. Proteins placed by automatic annotation (unreviewed entries).

Sub-pathway: glycolate from 2-phosphoglycolate
Step 1 of 1: phosphoglycolate phosphatase (EC 3.1.3.18). Genes: GL4_2481 (A0A0A8K589)
  2-phosphoglycolate + H2O = glycolate + phosphate [RHEA:14369]
